Riboflavin biosynthesis in Thiohalocapsa marina

Class: Cofactor biosynthesis. Proteins placed by automatic annotation (unreviewed entries).

Sub-pathway: 2-hydroxy-3-oxobutyl phosphate from D-ribulose 5-phosphate
Step 1 of 1: 3,4-dihydroxy-2-butanone-4-phosphate synthase (EC 4.1.99.12). Genes: ribB (F2Q65_00955, A0A5M8FVJ8)
  D-ribulose 5-phosphate = (2S)-2-hydroxy-3-oxobutyl phosphate + formate + H(+) [RHEA:18457]

Sub-pathway: 5-amino-6-(D-ribitylamino)uracil from GTP
Step 2 of 4: diaminohydroxyphosphoribosylaminopyrimidine deaminase (EC 3.5.4.26); 5-amino-6-(5-phosphoribosylamino)uracil reductase (EC 1.1.1.193). Genes: ribD (F2Q65_03815, A0A5M8FTF5)
  2,5-diamino-6-hydroxy-4-(5-phosphoribosylamino)-pyrimidine + H2O + H(+) = 5-amino-6-(5-phospho-D-ribosylamino)uracil + NH4(+) [RHEA:21868]
  5-amino-6-(5-phospho-D-ribitylamino)uracil + NADP(+) = 5-amino-6-(5-phospho-D-ribosylamino)uracil + NADPH + H(+) [RHEA:17845]

Sub-pathway: riboflavin from 2-hydroxy-3-oxobutyl phosphate and 5-amino-6-(D-ribitylamino)uracil
Step 1 of 2: 6,7-dimethyl-8-ribityllumazine synthase (EC 2.5.1.78). Genes: ribE (F2Q65_00950, A0A5M8FVW0)
  (2S)-2-hydroxy-3-oxobutyl phosphate + 5-amino-6-(D-ribitylamino)uracil = 6,7-dimethyl-8-(1-D-ribityl)lumazine + phosphate + 2 H2O + H(+) [RHEA:26152]
